# Lysine degradation - Dysosmobacter welbionis
KEGG pathway obj00310
Organism: Dysosmobacter welbionis (Prokaryotes > Bacteria > Clostridia > Dysosmobacter)
Genes are placed on KEGG's reference pathway by orthology. The organism may not use every step.
Class: Metabolism > Amino acid metabolism

Reactions:
Acetoacetyl-CoA => Acetyl-CoA. 2 Acetyl-CoA <=> CoA + Acetoacetyl-CoA (R00238, EC 2.3.1.9). Catalysed by acetyl-CoA C-acetyltransferase: EIO64_11620.
Enzyme N6-(dihydrolipoyl)lysine => Enzyme N6-(lipoyl)lysine. Enzyme N6-(dihydrolipoyl)lysine + NAD+ <=> Enzyme N6-(lipoyl)lysine + NADH + H+ (R07618, EC 1.8.1.4). Catalysed by dihydrolipoyl dehydrogenase: lpdA (EIO64_00835), lpdA (EIO64_11530), lpdA (EIO64_13280).
